A KEGG organism pathway
Organism: Providencia rustigianii (Prokaryotes > Bacteria > Enterobacteria > Providencia)
Projected from a reference pathway through KEGG orthologs, so not all of it need apply to this organism.

Reaction sequence 1
1) D-Erythrose 4-phosphate <=> 4-Phospho-D-erythronate. D-Erythrose 4-phosphate + NAD+ + H2O <=> 4-Phospho-D-erythronate + NADH + H+ (R01825, EC 1.2.1.72). Catalysed by D-erythrose 4-phosphate dehydrogenase: epd (NCTC6933_00869).
2) 4-Phospho-D-erythronate <=> 2-Oxo-3-hydroxy-4-phosphobutanoate. 4-Phospho-D-erythronate + NAD+ <=> 2-Oxo-3-hydroxy-4-phosphobutanoate + NADH + H+ (R04210, EC 1.1.1.290). Catalysed by erythronate-4-phosphate dehydrogenase: pdxB (NCTC6933_02367).
3) 2-Oxo-3-hydroxy-4-phosphobutanoate <=> O-Phospho-4-hydroxy-L-threonine. O-Phospho-4-hydroxy-L-threonine + 2-Oxoglutarate <=> 2-Oxo-3-hydroxy-4-phosphobutanoate + L-Glutamate (R05085, EC 2.6.1.52). Catalysed by phosphoserine aminotransferase: serC_2 (NCTC6933_01314).
4) O-Phospho-4-hydroxy-L-threonine => 2-Amino-3-oxo-4-phosphonooxybutyrate. O-Phospho-4-hydroxy-L-threonine + NAD+ <=> 2-Amino-3-oxo-4-phosphonooxybutyrate + NADH + H+ (R05681, EC 1.1.1.262). Catalysed by 4-hydroxythreonine-4-phosphate dehydrogenase: pdxA (NCTC6933_03207).
5) 2-Amino-3-oxo-4-phosphonooxybutyrate => 3-Amino-2-oxopropyl phosphate. 2-Amino-3-oxo-4-phosphonooxybutyrate <=> 3-Amino-2-oxopropyl phosphate + CO2 (R07406, EC 1.1.1.262). Catalysed by 4-hydroxythreonine-4-phosphate dehydrogenase: pdxA.
6) 3-Amino-2-oxopropyl phosphate => Pyridoxine phosphate. 3-Amino-2-oxopropyl phosphate + 1-Deoxy-D-xylulose 5-phosphate <=> Pyridoxine phosphate + Orthophosphate + 2 H2O (R05838, EC 2.6.99.2). Catalysed by pyridoxine 5-phosphate synthase: pdxJ (NCTC6933_02550).
7) Pyridoxine phosphate => Pyridoxal phosphate. Pyridoxine phosphate + Oxygen <=> Hydrogen peroxide + Pyridoxal phosphate (R00278, EC 1.4.3.5). Catalysed by pyridoxamine 5'-phosphate oxidase: pdxH (NCTC6933_01687).

Further reactions
O-Phospho-4-hydroxy-L-threonine => 4-Hydroxy-L-threonine. O-Phospho-4-hydroxy-L-threonine + H2O <=> 4-Hydroxy-L-threonine + Orthophosphate (R05086, EC 4.2.3.1). Catalysed by threonine synthase: thrC (NCTC6933_00727).
Pyridoxal => Pyridoxal phosphate. ATP + Pyridoxal <=> ADP + Pyridoxal phosphate (R00174, EC 2.7.1.35). Catalysed by pyridoxine kinase: pdxY (NCTC6933_01689), pdxK (NCTC6933_01816).
Pyridoxine <=> Pyridoxal. Pyridoxine + Oxygen <=> Pyridoxal + Hydrogen peroxide (R01711, EC 1.4.3.5). Catalysed by pyridoxamine 5'-phosphate oxidase: pdxH.
Pyridoxine => Pyridoxine phosphate. ATP + Pyridoxine <=> ADP + Pyridoxine phosphate (R01909, EC 2.7.1.35). Catalysed by pyridoxine kinase: pdxY, pdxK.
Pyridoxamine phosphate => Pyridoxal phosphate. Pyridoxamine phosphate + H2O + Oxygen <=> Pyridoxal phosphate + Ammonia + Hydrogen peroxide (R00277, EC 1.4.3.5). Catalysed by pyridoxamine 5'-phosphate oxidase: pdxH.
Pyridoxamine <=> Pyridoxal. Pyridoxamine + H2O + Oxygen <=> Pyridoxal + Ammonia + Hydrogen peroxide (R01710, EC 1.4.3.5). Catalysed by pyridoxamine 5'-phosphate oxidase: pdxH.
Pyridoxamine => Pyridoxamine phosphate. ATP + Pyridoxamine <=> ADP + Pyridoxamine phosphate (R02493, EC 2.7.1.35). Catalysed by pyridoxine kinase: pdxY, pdxK.

This pathway is Vitamin B6 metabolism - Providencia rustigianii.
KEGG pathway prj00750
Class: Metabolism > Metabolism of cofactors and vitamins

Modules complete in this genome
Pyridoxal phosphate biosynthesis, erythrose-4P => pyridoxal-P (M00124)
